Alanine, aspartate and glutamate metabolism - Azospira restricta
KEGG pathway ares00250
Organism: Azospira restricta (Prokaryotes > Bacteria > Betaproteobacteria > Azospira)
Derived from the reference map by orthology, which does not show that the pathway is active here.
Class: Metabolism > Amino acid metabolism

Reactions
  Succinate semialdehyde => Succinate. Succinate semialdehyde + NAD+ + H2O <=> Succinate + NADH + H+ (R00713, EC 1.2.1.16). Catalysed by succinate-semialdehyde dehydrogenase / glutarate-semialdehyde dehydrogenase: IWH25_01760, IWH25_11815.
  Succinate semialdehyde => Succinate. Succinate semialdehyde + NADP+ + H2O <=> Succinate + NADPH + H+ (R00714, EC 1.2.1.16, 1.2.1.79). Catalysed by succinate-semialdehyde dehydrogenase / glutarate-semialdehyde dehydrogenase: IWH25_01760, IWH25_11815.
  L-Glutamate <=> Ammonia + 2-Oxoglutarate. L-Glutamate + NAD+ + H2O <=> 2-Oxoglutarate + Ammonia + NADH + H+ (R00243, EC 1.4.1.2, 1.4.1.3). Catalysed by glutamate dehydrogenase (NAD(P)+): IWH25_05170; glutamate dehydrogenase: IWH25_10995.
  L-Glutamate <=> Ammonia + 2-Oxoglutarate. L-Glutamate + NADP+ + H2O <=> 2-Oxoglutarate + Ammonia + NADPH + H+ (R00248, EC 1.4.1.13, 1.4.1.3). Catalysed by glutamate dehydrogenase (NAD(P)+): IWH25_05170; glutamate synthase (NADPH) large chain: gltB (IWH25_05790); glutamate synthase (NADPH) small chain: IWH25_05795.
  L-Glutamine + 2-Oxoglutarate => L-Glutamate. 2 L-Glutamate + NADP+ <=> L-Glutamine + 2-Oxoglutarate + NADPH + H+ (R00114, EC 1.4.1.13). Catalysed by glutamate synthase (NADPH) large chain: gltB; glutamate synthase (NADPH) small chain: IWH25_05795.
  L-Glutamate => L-Glutamine. ATP + L-Glutamate + Ammonia <=> ADP + Orthophosphate + L-Glutamine (R00253, EC 6.3.1.2). Catalysed by glutamine synthetase: glnA (IWH25_01160).
  L-Glutamine => Ammonia + L-Glutamate. L-Glutamine + H2O <=> L-Glutamate + Ammonia (R00256, EC 3.5.1.38, 6.3.5.5). Catalysed by carbamoyl-phosphate synthase large subunit: carB (IWH25_16065); carbamoyl-phosphate synthase small subunit: carA (IWH25_16070); glutamin-(asparagin-)ase: IWH25_18190.
  L-Glutamine => Carbamoyl phosphate. 2 ATP + L-Glutamine + HCO3- + H2O <=> 2 ADP + Orthophosphate + L-Glutamate + Carbamoyl phosphate (R00575, EC 6.3.5.5). Catalysed by carbamoyl-phosphate synthase large subunit: carB; carbamoyl-phosphate synthase small subunit: carA.
  L-Glutamine => D-Glucosamine 6-phosphate. L-Glutamine + D-Fructose 6-phosphate <=> L-Glutamate + D-Glucosamine 6-phosphate (R00768, EC 2.6.1.16). Catalysed by glutamine---fructose-6-phosphate transaminase (isomerizing): glmS (IWH25_05810).
  L-Glutamine => 5-Phosphoribosylamine. 5-Phosphoribosylamine + Diphosphate + L-Glutamate <=> L-Glutamine + 5-Phospho-alpha-D-ribose 1-diphosphate + H2O (R01072, EC 2.4.2.14). Catalysed by amidophosphoribosyltransferase: purF (IWH25_16740).
  (S)-1-Pyrroline-5-carboxylate <=> L-Glutamate. (S)-1-Pyrroline-5-carboxylate + NAD+ + 2 H2O <=> L-Glutamate + NADH + H+ (R00707, EC 1.2.1.88). Catalysed by RHH-type transcriptional regulator, proline utilization regulon repressor / proline dehydrogenase / delta 1-pyrroline-5-carboxylate dehydrogenase: putA (IWH25_02075), putA (IWH25_10565).
  (S)-1-Pyrroline-5-carboxylate <=> L-Glutamate. (S)-1-Pyrroline-5-carboxylate + NADP+ + 2 H2O <=> L-Glutamate + NADPH + H+ (R00708, EC 1.2.1.88). Catalysed by RHH-type transcriptional regulator, proline utilization regulon repressor / proline dehydrogenase / delta 1-pyrroline-5-carboxylate dehydrogenase: putA.
  L-Alanine <=> Pyruvate. L-Alanine + 2-Oxoglutarate <=> Pyruvate + L-Glutamate (R00258, EC 2.6.1.2). Catalysed by alanine-synthesizing transaminase: IWH25_10290.
  Pyruvate => L-Alanine. L-Alanine + NAD+ + H2O <=> Pyruvate + Ammonia + NADH + H+ (R00396, EC 1.4.1.1). Catalysed by alanine dehydrogenase: ald (IWH25_10930).
  L-Aspartate => Oxaloacetate. L-Aspartate + H2O + Oxygen <=> Oxaloacetate + Ammonia + Hydrogen peroxide (R00357, EC 1.4.3.16). Catalysed by L-aspartate oxidase: nadB (IWH25_13665).
  L-Asparagine => L-Aspartate. L-Asparagine + H2O <=> L-Aspartate + Ammonia (R00485, EC 3.5.1.38). Catalysed by glutamin-(asparagin-)ase: IWH25_18190.
  L-Aspartate => Fumarate. L-Aspartate <=> Fumarate + Ammonia (R00490, EC 4.3.1.1). Catalysed by aspartate ammonia-lyase: aspA (IWH25_18155).
  L-Aspartate <=> D-Aspartate (R00491, EC 5.1.1.13). Catalysed by aspartate racemase: IWH25_18205.
  L-Aspartate => N6-(1,2-Dicarboxyethyl)-AMP. GTP + IMP + L-Aspartate <=> GDP + Orthophosphate + N6-(1,2-Dicarboxyethyl)-AMP (R01135, EC 6.3.4.4). Catalysed by adenylosuccinate synthase: IWH25_14730.
  N6-(1,2-Dicarboxyethyl)-AMP => Fumarate. N6-(1,2-Dicarboxyethyl)-AMP <=> Fumarate + AMP (R01083, EC 4.3.2.2). Catalysed by adenylosuccinate lyase: purB (IWH25_08195).
  L-Aspartate => N-Carbamoyl-L-aspartate. Carbamoyl phosphate + L-Aspartate <=> Orthophosphate + N-Carbamoyl-L-aspartate (R01397, EC 2.1.3.2). Catalysed by aspartate carbamoyltransferase catalytic subunit: IWH25_02420.
  L-Aspartate => N-(L-Arginino)succinate. ATP + L-Citrulline + L-Aspartate <=> AMP + Diphosphate + N-(L-Arginino)succinate (R01954, EC 6.3.4.5). Catalysed by argininosuccinate synthase: IWH25_08820.
  N-(L-Arginino)succinate => Fumarate. N-(L-Arginino)succinate <=> Fumarate + L-Arginine (R01086, EC 4.3.2.1). Catalysed by argininosuccinate lyase: argH (IWH25_06785).
